Q0J111
Organism: Oryza sativa Japonica Group

Ligands in cell-cell communication lists:
1. ARF (ADP-ribosylation factor 2): listed by PlantPhoneDB; from orthologs
2. C7IXQ3: listed by PlantPhoneDB; from orthologs
3. C7J9G0: listed by PlantPhoneDB; from orthologs
4. C7J9K5: listed by PlantPhoneDB; from orthologs
5. GPA1 (Guanine nucleotide-binding protein alpha-1 subunit): listed by PlantPhoneDB; from orthologs
6. GSTF1 (Probable glutathione S-transferase GSTF1): listed by PlantPhoneDB; from orthologs
7. GSTF2 (Probable glutathione S-transferase GSTF2): listed by PlantPhoneDB; from orthologs
8. HSP81-1 (Heat shock protein 81-1): listed by PlantPhoneDB; from orthologs
9. HSP81-2 (Heat shock protein 81-2): listed by PlantPhoneDB; from orthologs
10. HSP81-3 (Heat shock protein 81-3): listed by PlantPhoneDB; from orthologs
11. Os01g0110800: listed by PlantPhoneDB; from orthologs
12. Os01g0158600: listed by PlantPhoneDB; from orthologs
13. Os01g0160200: listed by PlantPhoneDB; from orthologs
14. Os01g0163000: listed by PlantPhoneDB; from orthologs
15. Os01g0265100: listed by PlantPhoneDB; from orthologs
16. Os01g0369700: listed by PlantPhoneDB; from orthologs
17. Os01g0370200: listed by PlantPhoneDB; from orthologs
18. Os01g0371500: listed by PlantPhoneDB; from orthologs
19. Os01g0372400: listed by PlantPhoneDB; from orthologs
20. Os01g0374000: listed by PlantPhoneDB; from orthologs
21. Os01g0729400: listed by PlantPhoneDB; from orthologs
22. Os01g0801500: listed by PlantPhoneDB; from orthologs
23. Os01g0813400 (ADP-ribosylation factor 1): listed by PlantPhoneDB; from orthologs
24. Os02g0153200: listed by PlantPhoneDB; from orthologs
25. Os02g0153400: listed by PlantPhoneDB; from orthologs
26. Os02g0153700: listed by PlantPhoneDB; from orthologs
27. Os02g0153900: listed by PlantPhoneDB; from orthologs
28. Os02g0154200: listed by PlantPhoneDB; from orthologs
29. Os03g0135300: listed by PlantPhoneDB; from orthologs
30. Os04g0349700: listed by PlantPhoneDB; from orthologs
31. Os04g0480500: listed by PlantPhoneDB; from orthologs
32. Os04g0649900: listed by PlantPhoneDB; from orthologs
33. Os05g0104200: listed by PlantPhoneDB; from orthologs
34. Os05g0104700: listed by PlantPhoneDB; from orthologs
35. Os05g0495900: listed by PlantPhoneDB; from orthologs
36. Os06g0687600: listed by PlantPhoneDB; from orthologs
37. Os06g0716700: listed by PlantPhoneDB; from orthologs
38. Os08g0425700: listed by PlantPhoneDB; from orthologs
39. Os08g0505900: listed by PlantPhoneDB; from orthologs
40. Os09g0394900: listed by PlantPhoneDB; from orthologs
41. Os09g0482200: listed by PlantPhoneDB; from orthologs
42. Os12g0211500: listed by PlantPhoneDB; from orthologs
43. Os12g0222900: listed by PlantPhoneDB; from orthologs
44. Q0D9G9: listed by PlantPhoneDB; from orthologs
45. Q0DLF8: listed by PlantPhoneDB; from orthologs
46. Q0E3R7: listed by PlantPhoneDB; from orthologs
47. Q0JQH1: listed by PlantPhoneDB; from orthologs
48. Q0JQY4: listed by PlantPhoneDB; from orthologs
49. Q2QVT8: listed by PlantPhoneDB; from orthologs
50. Q5VR20: listed by PlantPhoneDB; from orthologs
51. Q5Z664: listed by PlantPhoneDB; from orthologs
52. Q5Z675: listed by PlantPhoneDB; from orthologs
53. Q5ZCM3: listed by PlantPhoneDB; from orthologs
54. Q5ZEK5: listed by PlantPhoneDB; from orthologs
55. Q653X6: listed by PlantPhoneDB; from orthologs
56. Q66RK3: listed by PlantPhoneDB; from orthologs
57. Q67IT1: listed by PlantPhoneDB; from orthologs
58. Q67IT6: listed by PlantPhoneDB; from orthologs
59. Q67IT8: listed by PlantPhoneDB; from orthologs
60. Q67IT9: listed by PlantPhoneDB; from orthologs
61. Q6ET42: listed by PlantPhoneDB; from orthologs
62. Q6H7T6: listed by PlantPhoneDB; from orthologs
63. Q6I5I5: listed by PlantPhoneDB; from orthologs
64. Q75K58: listed by PlantPhoneDB; from orthologs
65. Q75M20: listed by PlantPhoneDB; from orthologs
66. Q7XKS4: listed by PlantPhoneDB; from orthologs
67. Q8LJN7: listed by PlantPhoneDB; from orthologs
68. Q8S5X7: listed by PlantPhoneDB; from orthologs
69. Q9AS53: listed by PlantPhoneDB; from orthologs
70. Q9LGK8: listed by PlantPhoneDB; from orthologs
71. Q9LGL4: listed by PlantPhoneDB; from orthologs
72. Q9LGN1: listed by PlantPhoneDB; from orthologs
73. RPS27AA (Ubiquitin-ribosomal protein eS31z fusion protein): listed by PlantPhoneDB; from orthologs
74. RPS27AB (Ubiquitin-ribosomal protein eS31y fusion protein): listed by PlantPhoneDB; from orthologs
75. Ub-CEP52-1 (Ubiquitin-ribosomal protein eL40z fusion protein): listed by PlantPhoneDB; from orthologs
76. Ub-CEP52-2 (Ubiquitin-ribosomal protein eL40y fusion protein): listed by PlantPhoneDB; from orthologs